Organism: Tarenaya hassleriana
Source: PlantRegMap
Method: promoter scan with the factor's binding motif, no further support

Genes with the motif in their promoter (611):
LOC104798335, LOC104798336, LOC104798370, LOC104798371, LOC104798445, LOC104798501, LOC104798507, LOC104798638, LOC104798645, LOC104798898, LOC104798948, LOC104798964, LOC104799064, LOC104799282, LOC104799319, LOC104799326, LOC104799382, LOC104799405, LOC104799466, LOC104799483, LOC104799531, LOC104799572, LOC104799580, LOC104799609, LOC104799611,
LOC104799643, LOC104799664, LOC104799702, LOC104799937, LOC104799951, LOC104800011, LOC104800037, LOC104800042, LOC104800108, LOC104800126, LOC104800170, LOC104800174, LOC104800206, LOC104800254, LOC104800266, LOC104800497, LOC104800560, LOC104800712, LOC104800734, LOC104800756, LOC104800776, LOC104800782, LOC104800841, LOC104800861, LOC104800900,
LOC104801075, LOC104801092, LOC104801104, LOC104801172, LOC104801252, LOC104801264, LOC104801267, LOC104801291, LOC104801306, LOC104801420, LOC104801442, LOC104801445, LOC104801471, LOC104801571, LOC104801670, LOC104801728, LOC104801771, LOC104801819, LOC104801971, LOC104801972, LOC104802015, LOC104802041, LOC104802050, LOC104802060, LOC104802099,
LOC104802127, LOC104802169, LOC104802172, LOC104802182, LOC104802191, LOC104802217, LOC104802219, LOC104802233, LOC104802234, LOC104802386, LOC104802399, LOC104802410, LOC104802426, LOC104802443, LOC104802495, LOC104802510, LOC104802520, LOC104802534, LOC104802629, LOC104802723, LOC104802724, LOC104802751, LOC104802752, LOC104802796, LOC104802834,
LOC104802914, LOC104802982, LOC104802990, LOC104802991, LOC104803067, LOC104803165, LOC104803238, LOC104803240, LOC104803403, LOC104803432, LOC104803527, LOC104803547, LOC104803583, LOC104803590, LOC104803685, LOC104803905, LOC104803933, LOC104803968, LOC104803988, LOC104804052, LOC104804122, LOC104804194, LOC104804287, LOC104804452, LOC104804454,
LOC104804456, LOC104804501, LOC104804598, LOC104804602, LOC104804691, LOC104804767, LOC104804820, LOC104804930, LOC104804957, LOC104804965, LOC104804966, LOC104805032, LOC104805063, LOC104805120, LOC104805183, LOC104805264, LOC104805281, LOC104805567, LOC104805593, LOC104805695, LOC104805706, LOC104805710, LOC104805711, LOC104805746, LOC104805844,
LOC104805938, LOC104806018, LOC104806042, LOC104806054, LOC104806157, LOC104806169, LOC104806172, LOC104806189, LOC104806258, LOC104806274, LOC104806290, LOC104806355, LOC104806387, LOC104806429, LOC104806471, LOC104806560, LOC104806604, LOC104806681, LOC104806697, LOC104806722, LOC104806728, LOC104806736, LOC104806748, LOC104806749, LOC104806800,
LOC104806831, LOC104806883, LOC104806944, LOC104807038, LOC104807051, LOC104807059, LOC104807095, LOC104807137, LOC104807147, LOC104807160, LOC104807218, LOC104807321, LOC104807336, LOC104807376, LOC104807516, LOC104807543, LOC104807550, LOC104807552, LOC104807566, LOC104807621, LOC104807645, LOC104807736, LOC104807737, LOC104807738, LOC104807748,
LOC104807769, LOC104807794, LOC104807798, LOC104807899, LOC104807933, LOC104807955, LOC104807978, LOC104808052, LOC104808137, LOC104808138, LOC104808161, LOC104808174, LOC104808225, LOC104808439, LOC104808508, LOC104808526, LOC104808742, LOC104808825, LOC104808830, LOC104808839, LOC104808852, LOC104808853, LOC104808901, LOC104808914, LOC104808932,
LOC104809037, LOC104809072, LOC104809116, LOC104809145, LOC104809199, LOC104809275, LOC104809337, LOC104809479, LOC104809623, LOC104809728, LOC104809733, LOC104809736, LOC104809850, LOC104809950, LOC104810041, LOC104810066, LOC104810087, LOC104810166, LOC104810249, LOC104810350, LOC104810402, LOC104810697, LOC104810711, LOC104810716, LOC104810717,
LOC104810723, LOC104810768, LOC104810818, LOC104810819, LOC104810838, LOC104810967, LOC104810996, LOC104811051, LOC104811162, LOC104811214, LOC104811244, LOC104811263, LOC104811307, LOC104811309, LOC104811335, LOC104811546, LOC104811611, LOC104811624, LOC104811663, LOC104811697, LOC104811914, LOC104811915, LOC104812018, LOC104812093, LOC104812177,
LOC104812337, LOC104812380, LOC104812444, LOC104812491, LOC104812494, LOC104812495, LOC104812581, LOC104812613, LOC104812622, LOC104812624, LOC104812666, LOC104812702, LOC104812711, LOC104812712, LOC104812720, LOC104812725, LOC104812804, LOC104812827, LOC104812859, LOC104812860, LOC104812869, LOC104812881, LOC104812943, LOC104812946, LOC104813029,
LOC104813056, LOC104813120, LOC104813220, LOC104813224, LOC104813339, LOC104813351, LOC104813384, LOC104813406, LOC104813521, LOC104813565, LOC104813568, LOC104813582, LOC104813794, LOC104813904, LOC104813913, LOC104813990, LOC104813991, LOC104814010, LOC104814033, LOC104814083, LOC104814145, LOC104814159, LOC104814161, LOC104814247, LOC104814296,
LOC104814305, LOC104814385, LOC104814439, LOC104814449, LOC104814561, LOC104814566, LOC104814645, LOC104814721, LOC104814760, LOC104814865, LOC104814878, LOC104814903, LOC104814919, LOC104814979, LOC104814981, LOC104815065, LOC104815084, LOC104815177, LOC104815314, LOC104815363, LOC104815379, LOC104815402, LOC104815413, LOC104815426, LOC104815470,
LOC104815605, LOC104815673, LOC104815691, LOC104815713, LOC104815722, LOC104815794, LOC104815841, LOC104815881, LOC104815893, LOC104816004, LOC104816054, LOC104816065, LOC104816089, LOC104816200, LOC104816206, LOC104816213, LOC104816261, LOC104816447, LOC104816469, LOC104816508, LOC104816528, LOC104816542, LOC104816588, LOC104816679, LOC104816755,
LOC104817010, LOC104817069, LOC104817169, LOC104817197, LOC104817202, LOC104817262, LOC104817283, LOC104817284, LOC104817323, LOC104817339, LOC104817376, LOC104817379, LOC104817417, LOC104817466, LOC104817481, LOC104817506, LOC104817568, LOC104817683, LOC104817713, LOC104817760, LOC104817765, LOC104817813, LOC104817930, LOC104817962, LOC104817991,
LOC104818073, LOC104818170, LOC104818250, LOC104818255, LOC104818288, LOC104818307, LOC104818426, LOC104818437, LOC104818448, LOC104818476, LOC104818479, LOC104818480, LOC104818613, LOC104818690, LOC104818702, LOC104818731, LOC104818740, LOC104818741, LOC104818749, LOC104818830, LOC104818831, LOC104818835, LOC104818846, LOC104818935, LOC104818942,
LOC104819035, LOC104819101, LOC104819209, LOC104819263, LOC104819264, LOC104819266, LOC104819277, LOC104819303, LOC104819394, LOC104819417, LOC104819419, LOC104819480, LOC104819498, LOC104819504, LOC104819514, LOC104819651, LOC104819690, LOC104819792, LOC104819810, LOC104819832, LOC104819979, LOC104820112, LOC104820347, LOC104820445, LOC104820506,
LOC104820610, LOC104820629, LOC104820746, LOC104820776, LOC104820782, LOC104820833, LOC104820834, LOC104820869, LOC104820873, LOC104820874, LOC104820950, LOC104820955, LOC104820988, LOC104821025, LOC104821034, LOC104821060, LOC104821090, LOC104821097, LOC104821213, LOC104821216, LOC104821272, LOC104821276, LOC104821324, LOC104821445, LOC104821513,
LOC104821556, LOC104821564, LOC104821620, LOC104821653, LOC104821659, LOC104821705, LOC104821760, LOC104821921, LOC104821973, LOC104822041, LOC104822093, LOC104822104, LOC104822149, LOC104822153, LOC104822166, LOC104822169, LOC104822184, LOC104822192, LOC104822243, LOC104822362, LOC104822429, LOC104822488, LOC104822496, LOC104822510, LOC104822519,
LOC104822593, LOC104822610, LOC104822611, LOC104822631, LOC104822685, LOC104822730, LOC104822927, LOC104822928, LOC104822984, LOC104822986, LOC104823012, LOC104823047, LOC104823103, LOC104823226, LOC104823253, LOC104823256, LOC104823261, LOC104823382, LOC104823437, LOC104823543, LOC104823550, LOC104823723, LOC104823756, LOC104823773, LOC104823864,
LOC104823906, LOC104823982, LOC104824010, LOC104824146, LOC104824162, LOC104824182, LOC104824223, LOC104824232, LOC104824243, LOC104824260, LOC104824339, LOC104824386, LOC104824394, LOC104824395, LOC104824400, LOC104824543, LOC104824546, LOC104824559, LOC104824685, LOC104824721, LOC104824738, LOC104824767, LOC104824840, LOC104824893, LOC104824959,
LOC104825041, LOC104825085, LOC104825173, LOC104825288, LOC104825351, LOC104825358, LOC104825426, LOC104825600, LOC104825633, LOC104825697, LOC104825702, LOC104825703, LOC104825736, LOC104825781, LOC104825792, LOC104825970, LOC104825971, LOC104826022, LOC104826079, LOC104826091, LOC104826161, LOC104826197, LOC104826288, LOC104826306, LOC104826319,
LOC104826325, LOC104826502, LOC104826506, LOC104826581, LOC104826622, LOC104826650, LOC104826653, LOC104826660, LOC104826679, LOC104826725, LOC104826755, LOC104826834, LOC104826875, LOC104826876, LOC104826905, LOC104827044, LOC104827047, LOC104827048, LOC104827054, LOC104827104, LOC104827106, LOC104827193, LOC104827244, LOC104827285, LOC104827438,
LOC104827477, LOC104827517, LOC104827549, LOC104827574, LOC104827646, LOC104827685, TRNAA-UGC, TRNAF-GAA, TRNAG-GCC, TRNAI-AAU, TRNAS-CGA

Regulon: LOC104808617 targets
Product: transcription factor bHLH104
